Starch and sucrose metabolism - Raphanus sativus (radish)
KEGG pathway rsz00500
Organism: Raphanus sativus (radish) (Eukaryotes > Plants > Eudicots > Mustard family)
Genes are placed on KEGG's reference pathway by orthology. The organism may not use every step.
Class: Metabolism > Carbohydrate metabolism

Glycogen biosynthesis, glucose-1P => glycogen/starch (module M00854, complete in this genome):
1. D-Glucose 1-phosphate => UDP-glucose. UTP + D-Glucose 1-phosphate <=> Diphosphate + UDP-glucose (R00289, EC 2.7.7.9). Catalysed by UTP--glucose-1-phosphate uridylyltransferase: 108805303, 108809021, 108844290, 130494379, 130496163, 130501354, 130507153, 130509402.
2. UDP-glucose => Amylose. UDP-glucose + Amylose <=> UDP + Amylose (R00292, EC 2.4.1.242). Catalysed by granule-bound starch synthase: 108863044.
3. From the substrate of step 1: D-Glucose 1-phosphate => ADP-glucose. ATP + D-Glucose 1-phosphate <=> Diphosphate + ADP-glucose (R00948, EC 2.7.7.27). Catalysed by glucose-1-phosphate adenylyltransferase: 108805128, 108806969, 108814339, 108835925, 108840046, 108845579, 108854292, 108855217, 130511008.
4. ADP-glucose => Amylose. ADP-glucose + Amylose <=> ADP + Amylose (R02421, EC 2.4.1.21, 2.4.1.242). Catalysed by starch synthase: 108805072, 108818797, 108822675, 108843410, 108855838, 108862529, 130512514; granule-bound starch synthase: 108863044.
5. Amylose <=> Starch (R02110, EC 2.4.1.18). Catalysed by 1,4-alpha-glucan branching enzyme: 108805102, 108812979, 108817346.

Glycogen degradation, glycogen => glucose-6P (module M00855, partly present):
1. Starch => D-Glucose 1-phosphate. Starch + Orthophosphate <=> Amylose + D-Glucose 1-phosphate (R02111, EC 2.4.1.1). Catalysed by glycogen phosphorylase: 108812365, 108812369, 108855288, 130502503; 4-alpha-glucanotransferase: 108812098, 108827968.
2. D-Glucose 1-phosphate <=> D-Glucose 6-phosphate (R08639, EC 5.4.2.2). Catalysed by phosphoglucomutase: 108813230, 108822094, 108822590, 108828634, 130504324, 130506558, 130506835.

Further reactions:
Starch => Maltodextrin. Starch + n H2O <=> (n+1) Maltodextrin (R11261, EC 3.2.1.68). Catalysed by isoamylase: 108813481, 108815099, 108843922, 130508165, 130509876.
D-Glucose => D-Glucose 6-phosphate. ATP + D-Glucose <=> ADP + D-Glucose 6-phosphate (R00299, EC 2.7.1.1). Catalysed by hexokinase: 108805526, 108813374, 108813963, 108823542, 108841414, 108856432, 108862834, 130499403.
alpha,alpha-Trehalose => D-Glucose. alpha,alpha-Trehalose + H2O <=> 2 D-Glucose (R00010, EC 3.2.1.28). Catalysed by alpha,alpha-trehalase: 108841677, 108853664.
D-Glucose 6-phosphate <=> D-Fructose 6-phosphate (R00771, EC 5.3.1.9). Catalysed by glucose-6-phosphate isomerase: 108828647, 108843444, 108855561.
UDP-glucose + D-Glucose 6-phosphate => alpha,alpha'-Trehalose 6-phosphate. UDP-glucose + alpha-D-Glucose 6-phosphate <=> UDP + alpha,alpha'-Trehalose 6-phosphate (R02737, EC 2.4.1.15). Catalysed by trehalose 6-phosphate synthase/phosphatase: 108812390, 108817180, 108820591, 108822492, 108827053, 108827845, 108842362, 108845197, 108854603, 108854656, 108857777, 108863085, 130498613, 130499118, 130501924, 130510451, 130510932.
alpha,alpha'-Trehalose 6-phosphate => alpha,alpha-Trehalose. alpha,alpha'-Trehalose 6-phosphate + H2O <=> alpha,alpha-Trehalose + Orthophosphate (R02778, EC 3.1.3.12). Catalysed by trehalose 6-phosphate phosphatase: 108806821, 108810193, 108814751, 108820754, 108822326, 108823294, 108823908, 108823925, 108839818, 108839878, 108846007, 108848807, 108849732, 108852050, 108852089, 108857662, 130499607, 130503220, 130512497; trehalose 6-phosphate synthase/phosphatase: 108812390, 108817180, 108820591, 108822492, 108827053, 108827845, 108842362, 108845197, 108854603, 108854656, 108857777, 108863085, 130498613, 130499118, 130501924, 130510451, 130510932.
Cellobiose => D-Glucose. Cellobiose + H2O <=> 2 D-Glucose (R00306, EC 3.2.1.21). Catalysed by beta-glucosidase: 108805372, 108806514, 108808805, 108808806, 108809356, 108812705, 108813009, 108813391, 108813679, 108819075, 108825724, 108825911, 108829979, 108829981, 108829983, 108830085, 108831280, 108831376, 108831699, 108831704, 108840032, 108847765, 108848086, 108848257, 108851762, 108851817, 108851918, 108852022, 108854814, 108855005, 108855234, 108855783, 108857469, 108859886, 108860492, 108861285, 108861494, 108862927, 108862930, 130494429, 130494954, 130502710, 130503743, 130504397, 130505732, 130507060, 130511418; beta-glucosidase: 108805735, 108805736, 108811789, 108817684, 108833953, 108835220, 108836924, 108840302, 108843225, 108845572, 108846740, 108848026; beta-glucosidase: 108806139, 108806846, 108807694, 108810030, 108812040, 108841268, 108849656, 108851678, 130503513, 130505578.
Cellulose => Cellodextrin. Cellulose + H2O <=> Cellulose + Cellodextrin (R11307, EC 3.2.1.4). Catalysed by endoglucanase: 108806316, 108808308, 108810441, 108810691, 108810744, 108814533, 108816474, 108817532, 108819947, 108821774, 108824006, 108825192, 108825425, 108827673, 108828333, 108828386, 108828441, 108836026, 108836255, 108836696, 108836891, 108837012, 108843380, 108843382, 108844635, 108846160, 108847475, 108848577, 108850030, 108850032, 108852448, 108854127, 108854720, 108857652, 108860322, 130494717, 130500013, 130504014, 130504360, 130504361, 130505374, 130507164.
Cellodextrin => Cellobiose + D-Glucose. Cellodextrin + (n-2) H2O <=> (n-2) D-Glucose + Cellobiose (R02887, EC 3.2.1.21). Catalysed by beta-glucosidase: 108805372, 108806514, 108808805, 108808806, 108809356, 108812705, 108813009, 108813391, 108813679, 108819075, 108825724, 108825911, 108829979, 108829981, 108829983, 108830085, 108831280, 108831376, 108831699, 108831704, 108840032, 108847765, 108848086, 108848257, 108851762, 108851817, 108851918, 108852022, 108854814, 108855005, 108855234, 108855783, 108857469, 108859886, 108860492, 108861285, 108861494, 108862927, 108862930, 130494429, 130494954, 130502710, 130503743, 130504397, 130505732, 130507060, 130511418; beta-glucosidase: 108805735, 108805736, 108811789, 108817684, 108833953, 108835220, 108836924, 108840302, 108843225, 108845572, 108846740, 108848026; beta-glucosidase: 108806139, 108806846, 108807694, 108810030, 108812040, 108841268, 108849656, 108851678, 130503513, 130505578.
Cellodextrin <=> Cellobiose (R11308, EC 3.2.1.4). Catalysed by endoglucanase: 108806316, 108808308, 108810441, 108810691, 108810744, 108814533, 108816474, 108817532, 108819947, 108821774, 108824006, 108825192, 108825425, 108827673, 108828333, 108828386, 108828441, 108836026, 108836255, 108836696, 108836891, 108837012, 108843380, 108843382, 108844635, 108846160, 108847475, 108848577, 108850030, 108850032, 108852448, 108854127, 108854720, 108857652, 108860322, 130494717, 130500013, 130504014, 130504360, 130504361, 130505374, 130507164.
ADP-glucose => D-Glucose 1-phosphate. ADP-glucose + H2O <=> AMP + D-Glucose 1-phosphate (R00951, EC 3.6.1.21). Catalysed by ADP-sugar diphosphatase: 108825631.
Starch <=> Dextrin + Maltose (R02112, EC 3.2.1.1, 3.2.1.2). Catalysed by alpha-amylase: 108817818, 108828494, 108828566, 108829768; beta-amylase: 108808986, 108809582, 108813858, 108818751, 108819353, 108820461, 108822849, 108828448, 108855465, 108862802, 130495034, 130499232.
Maltose => D-Glucose. Maltose + H2O <=> 2 D-Glucose (R00028, EC 3.2.1.20). Catalysed by alpha-glucosidase: 108847464.
Maltose => D-Glucose + Amylose. Amylose + n D-Glucose <=> n Maltose (R05196, EC 2.4.1.25). Catalysed by 4-alpha-glucanotransferase: 108812098, 108827968.
Maltodextrin => Maltose. Maltodextrin + H2O <=> Maltose (R11262, EC 3.2.1.1, 3.2.1.2). Catalysed by alpha-amylase: 108817818, 108828494, 108828566, 108829768; beta-amylase: 108808986, 108809582, 108813858, 108818751, 108819353, 108820461, 108822849, 108828448, 108855465, 108862802, 130495034, 130499232.
UDP-glucose => D-Glucose 1-phosphate. UDP-glucose + H2O <=> UMP + D-Glucose 1-phosphate (R00287, EC 3.6.1.9). Catalysed by ectonucleotide pyrophosphatase/phosphodiesterase family member 1/3: 108829966, 108843722, 130511831.
UDP-glucose => Sucrose 6'-phosphate. UDP-glucose + D-Fructose 6-phosphate <=> UDP + Sucrose 6'-phosphate (R00766, EC 2.4.1.14). Catalysed by sucrose-phosphate synthase: 108817601, 108832089, 108842455, 108842585, 108842662, 108843725, 108847612.
Sucrose 6'-phosphate => Sucrose. Sucrose 6'-phosphate + H2O <=> Sucrose + Orthophosphate (R00805, EC 3.1.3.24). Catalysed by sucrose-6-phosphatase: 108819311, 108847325, 108849559, 108853936, 108857233, 108859954.
Sucrose => D-Glucose + D-Fructose. Sucrose + H2O <=> D-Fructose + D-Glucose (R00801, EC 3.2.1.20, 3.2.1.26). Catalysed by alpha-glucosidase: 108847464; beta-fructofuranosidase: 108806016, 108808432, 108810739, 108814935, 108825618, 108825763, 108833023, 108845640, 108847079, 108847521, 108854055, 108855560, 108856949, 108857599, 108859115, 130502296, 130505729, 130506366, 130507401; beta-fructofuranosidase: 108805137, 108810313, 108817173, 108818051, 108818053, 108823049, 108823150, 108826448, 108829022, 108847730, 108854097, 108863229, 130494417, 130496040, 130498563, 130506109.
D-Fructose => D-Fructose 6-phosphate. ATP + D-Fructose <=> ADP + D-Fructose 6-phosphate (R00760, EC 2.7.1.1, 2.7.1.4). Catalysed by hexokinase: 108805526, 108813374, 108813963, 108823542, 108841414, 108856432, 108862834, 130499403; fructokinase: 108812155, 108816530, 108818427, 108818674, 108828408, 108831128, 108831683, 108834639, 108845333, 108846364, 108846389, 108847449, 108855632, 108857287, 108859660, 130502993, 130507015, 130507317, 130509475.
D-Fructose + UDP-glucose => Sucrose. UDP-glucose + D-Fructose <=> UDP + Sucrose (R00806, EC 2.4.1.13). Catalysed by sucrose synthase: 108814119, 108814255, 108817509, 108823863, 108828189, 108847491, 108852315, 130503214, 130504406.
Sucrose 6-phosphate => D-Fructose + D-Glucose 6-phosphate. Sucrose 6-phosphate + H2O <=> D-Fructose + D-Glucose 6-phosphate (R03921, EC 3.2.1.26). Catalysed by beta-fructofuranosidase: 108806016, 108808432, 108810739, 108814935, 108825618, 108825763, 108833023, 108845640, 108847079, 108847521, 108854055, 108855560, 108856949, 108857599, 108859115, 130502296, 130505729, 130506366, 130507401; beta-fructofuranosidase: 108805137, 108810313, 108817173, 108818051, 108818053, 108823049, 108823150, 108826448, 108829022, 108847730, 108854097, 108863229, 130494417, 130496040, 130498563, 130506109.
1,3-beta-D-Glucan => D-Glucose. 1,3-beta-D-Glucan + H2O <=> D-Glucose + 1,3-beta-D-Glucan (R00308, EC 3.2.1.39). Catalysed by glucan endo-1,3-beta-glucosidase 1/2/3: 108812167, 108820621, 108829130, 108843034; glucan endo-1,3-beta-glucosidase 4: 108863329; glucan endo-1,3-beta-glucosidase 5/6: 108816686, 108828553, 108845523, 108848231.
beta-D-Glucoside => D-Glucose. beta-D-Glucoside + H2O <=> D-Glucose + ROH (R03527, EC 3.2.1.21). Catalysed by beta-glucosidase: 108805372, 108806514, 108808805, 108808806, 108809356, 108812705, 108813009, 108813391, 108813679, 108819075, 108825724, 108825911, 108829979, 108829981, 108829983, 108830085, 108831280, 108831376, 108831699, 108831704, 108840032, 108847765, 108848086, 108848257, 108851762, 108851817, 108851918, 108852022, 108854814, 108855005, 108855234, 108855783, 108857469, 108859886, 108860492, 108861285, 108861494, 108862927, 108862930, 130494429, 130494954, 130502710, 130503743, 130504397, 130505732, 130507060, 130511418; beta-glucosidase: 108805735, 108805736, 108811789, 108817684, 108833953, 108835220, 108836924, 108840302, 108843225, 108845572, 108846740, 108848026; beta-glucosidase: 108806139, 108806846, 108807694, 108810030, 108812040, 108841268, 108849656, 108851678, 130503513, 130505578.

Modules complete in this genome:
Glycogen biosynthesis, glucose-1P => glycogen/starch (M00854)
